LPS lipid A biosynthesis in Shimia abyssi

Class: Bacterial outer membrane biogenesis. Proteins placed by automatic annotation (unreviewed entries).

Member: UDP-N-acetylglucosamine diphosphorylase (EC 2.7.7.23); glucosamine-1-phosphate N-acetyltransferase (EC 2.3.1.157). Genes: glmU (CLV88_101301, A0A2P8FJH3)
  N-acetyl-alpha-D-glucosamine 1-phosphate + UTP + H(+) = UDP-N-acetyl-alpha-D-glucosamine + diphosphate [RHEA:13509]
  alpha-D-glucosamine 1-phosphate + acetyl-CoA = N-acetyl-alpha-D-glucosamine 1-phosphate + CoA + H(+) [RHEA:13725]
